Organism: Secale cereale
Source: MapMan bin assignment (PLAZA 5.0)

Genes assigned to this bin (3):
- GWHGASIY017127
- GWHGASIY037438
- GWHGASIY025092

MapMan bin: Chromatin organisation > post-translational histone modification > histone lysine methylation > JmjC group histone demethylase activities > histone demethylase (PKDM9)
Identifier: 12.3.3.8.6
Parent bin: Chromatin organisation > post-translational histone modification > histone lysine methylation > JmjC group histone demethylase activities
